Carnitine shuttle (mitochondrial) in Haemonchus contortus
Subsystem of Haecon_GEMv04 (haecon-GEM), a genome-scale metabolic model of Haemonchus contortus. It holds 59 reactions and 2 genes.

- L-carnitine [cytosol] + O-butanoylcarnitine [mitochondria] ⇌ L-carnitine [mitochondria] + O-butanoylcarnitine [cytosol]. MAR00160, encoded by V3C99_009636. PMID 14598172, 18406340, 6361812, 8132483, 1735445, 1988962, 2351134, 2355017, 7892212.
- L-carnitine [mitochondria] + L-octanoylcarnitine [cytosol] ⇌ L-carnitine [cytosol] + L-octanoylcarnitine [mitochondria]. MAR00162, encoded by V3C99_009636. PMID 14598172, 18406340, 6361812, 8132483, 1735445, 1988962, 2351134, 2355017, 7892212.
- L-carnitine [cytosol] + O-propanoylcarnitine [mitochondria] ⇌ L-carnitine [mitochondria] + O-propanoylcarnitine [cytosol]. MAR02596, encoded by V3C99_009636. PMID 14598172, 18406340, 6361812, 8132483, 1735445, 1988962, 2351134, 2355017, 7892212.
- CoA + L-octanoylcarnitine ⇌ L-carnitine + octanoyl-CoA in the mitochondria. Octanoyl-CoA:L-carnitine O-octanoyltransferase (EC 2.3.1.137), encoded by V3C99_013759. PMID 1735445, 1988962, 2355017, 6361812, 7892212.
- L-carnitine [mitochondria] + O-acetylcarnitine [cytosol] → L-carnitine [cytosol] + O-acetylcarnitine [mitochondria]. MAR02592, encoded by V3C99_009636. PMID 14598172, 18406340, 6361812, 8132483, 1735445, 1988962, 2351134, 2355017, 7892212.
- dodecanoylcarnitine [mitochondria] + L-carnitine [cytosol] ⇌ dodecanoylcarnitine [cytosol] + L-carnitine [mitochondria]. MAR02603, encoded by V3C99_009636.
- L-carnitine [mitochondria] + malonyl-carnitine [cytosol] → L-carnitine [cytosol] + malonyl-carnitine [mitochondria]. MAR02600, encoded by V3C99_009636. PMID 14598172, 18406340, 6361812, 8132483, 1735445, 1988962, 2351134, 2355017, 7892212.
- L-carnitine [cytosol] + tridecanoylcarnitine [mitochondria] ⇌ L-carnitine [mitochondria] + tridecanoylcarnitine [cytosol]. MAR02606, encoded by V3C99_009636.
- L-carnitine [cytosol] + tetradecanoylcarnitine [mitochondria] ⇌ L-carnitine [mitochondria] + tetradecanoylcarnitine [cytosol]. MAR02609, encoded by V3C99_009636.
- L-carnitine [cytosol] + tetradecenoylcarnitine(5) [mitochondria] ⇌ L-carnitine [mitochondria] + tetradecenoylcarnitine(5) [cytosol]. MAR02612, encoded by V3C99_009636.
- L-carnitine [cytosol] + tetradecenoylcarnitine(7) [mitochondria] ⇌ L-carnitine [mitochondria] + tetradecenoylcarnitine(7) [cytosol]. MAR02616, encoded by V3C99_009636.
- L-carnitine [cytosol] + tetradecenoylcarnitine(9) [mitochondria] ⇌ L-carnitine [mitochondria] + tetradecenoylcarnitine(9) [cytosol]. MAR02621, encoded by V3C99_009636.
- L-carnitine [cytosol] + pentadecanoylcarnitine [mitochondria] ⇌ L-carnitine [mitochondria] + pentadecanoylcarnitine [cytosol]. MAR02624, encoded by V3C99_009636.
- L-carnitine [cytosol] + L-palmitoylcarnitine [mitochondria] ⇌ L-carnitine [mitochondria] + L-palmitoylcarnitine [cytosol]. MAR02629, encoded by V3C99_009636. PMID 14598172, 18406340, 6361812, 8132483, 1735445, 1988962, 2351134, 2355017, 7892212, 9399886.
- hexadecenoylcarnitine(9) [mitochondria] + L-carnitine [cytosol] ⇌ hexadecenoylcarnitine(9) [cytosol] + L-carnitine [mitochondria]. MAR02634, encoded by V3C99_009636.
- L-carnitine [cytosol] + palmitoleoyl-carnitine [mitochondria] ⇌ L-carnitine [mitochondria] + palmitoleoyl-carnitine [cytosol]. MAR02638, encoded by V3C99_009636. PMID 14598172, 18406340, 6361812, 8132483, 1735445, 1988962, 2351134, 2355017, 7892212.
- heptadecanoylcarnitine [mitochondria] + L-carnitine [cytosol] ⇌ heptadecanoylcarnitine [cytosol] + L-carnitine [mitochondria]. MAR02644, encoded by V3C99_009636.
- heptadecenoylcarnitine(7) [mitochondria] + L-carnitine [cytosol] ⇌ heptadecenoylcarnitine(7) [cytosol] + L-carnitine [mitochondria]. MAR02649, encoded by V3C99_009636.
- heptadecenoylcarnitine(8) [mitochondria] + L-carnitine [cytosol] ⇌ heptadecenoylcarnitine(8) [cytosol] + L-carnitine [mitochondria]. MAR02652, encoded by V3C99_009636.
- L-carnitine [cytosol] + stearoylcarnitine [mitochondria] ⇌ L-carnitine [mitochondria] + stearoylcarnitine [cytosol]. MAR02655, encoded by V3C99_009636.
- L-carnitine [cytosol] + octadecenoylcarnitine(5) [mitochondria] ⇌ L-carnitine [mitochondria] + octadecenoylcarnitine(5) [cytosol]. MAR02658, encoded by V3C99_009636.
- L-carnitine [cytosol] + octadecenoylcarnitine(7) [mitochondria] ⇌ L-carnitine [mitochondria] + octadecenoylcarnitine(7) [cytosol]. MAR02661, encoded by V3C99_009636.
- L-carnitine [cytosol] + L-oleoylcarnitine [mitochondria] ⇌ L-carnitine [mitochondria] + L-oleoylcarnitine [cytosol]. MAR02664, encoded by V3C99_009636. PMID 14598172, 18406340, 6361812, 8132483, 1735445, 1988962, 2351134, 2355017, 7892212.
- (9E)-octadecenoylcarnitine [cytosol] + L-carnitine [mitochondria] ⇌ (9E)-octadecenoylcarnitine [mitochondria] + L-carnitine [cytosol]. MAR02667, encoded by V3C99_009636.
- L-carnitine [cytosol] + octadecenoylcarnitine(11) [mitochondria] ⇌ L-carnitine [mitochondria] + octadecenoylcarnitine(11) [cytosol]. MAR02670, encoded by V3C99_009636.
- (6Z,9Z)-octadecadienoylcarnitine [cytosol] + L-carnitine [mitochondria] ⇌ (6Z,9Z)-octadecadienoylcarnitine [mitochondria] + L-carnitine [cytosol]. MAR02673, encoded by V3C99_009636.
- L-carnitine [cytosol] + nonadecanoylcarnitine [mitochondria] ⇌ L-carnitine [mitochondria] + nonadecanoylcarnitine [cytosol]. MAR02676, encoded by V3C99_009636.
- eicosanoylcarnitine [mitochondria] + L-carnitine [cytosol] ⇌ eicosanoylcarnitine [cytosol] + L-carnitine [mitochondria]. MAR02679, encoded by V3C99_009636.
- eicosenoylcarnitine(7) [mitochondria] + L-carnitine [cytosol] ⇌ eicosenoylcarnitine(7) [cytosol] + L-carnitine [mitochondria]. MAR02682, encoded by V3C99_009636.
- eicosenoylcarnitine(9) [mitochondria] + L-carnitine [cytosol] ⇌ eicosenoylcarnitine(9) [cytosol] + L-carnitine [mitochondria]. MAR02685, encoded by V3C99_009636.
- eicosenoylcarnitine(11) [mitochondria] + L-carnitine [cytosol] ⇌ eicosenoylcarnitine(11) [cytosol] + L-carnitine [mitochondria]. MAR02688, encoded by V3C99_009636.
- (8Z,11Z)-eicosadienoylcarnitine [cytosol] + L-carnitine [mitochondria] ⇌ (8Z,11Z)-eicosadienoylcarnitine [mitochondria] + L-carnitine [cytosol]. MAR02691, encoded by V3C99_009636.
- (5Z,8Z,11Z)-eicosatrienoylcarnitine [cytosol] + L-carnitine [mitochondria] ⇌ (5Z,8Z,11Z)-eicosatrienoylcarnitine [mitochondria] + L-carnitine [cytosol]. MAR02695, encoded by V3C99_009636.
- heneicosanoylcarnitine [mitochondria] + L-carnitine [cytosol] ⇌ heneicosanoylcarnitine [cytosol] + L-carnitine [mitochondria]. MAR02700, encoded by V3C99_009636.
- docosanoylcarnitine [mitochondria] + L-carnitine [cytosol] ⇌ docosanoylcarnitine [cytosol] + L-carnitine [mitochondria]. MAR02703, encoded by V3C99_009636.
- docosenoylcarnitine [mitochondria] + L-carnitine [cytosol] ⇌ docosenoylcarnitine [cytosol] + L-carnitine [mitochondria]. MAR02706, encoded by V3C99_009636.
- docosenoylcarnitine(11) [mitochondria] + L-carnitine [cytosol] ⇌ docosenoylcarnitine(11) [cytosol] + L-carnitine [mitochondria]. MAR02709, encoded by V3C99_009636.
- L-carnitine [cytosol] + octadecatrienoylcarnitine [mitochondria] ⇌ L-carnitine [mitochondria] + octadecatrienoylcarnitine [cytosol]. MAR02712, encoded by V3C99_009636.
- (6Z,9Z,12Z,15Z)-octadecatetraenoylcarnitine [cytosol] + L-carnitine [mitochondria] ⇌ (6Z,9Z,12Z,15Z)-octadecatetraenoylcarnitine [mitochondria] + L-carnitine [cytosol]. MAR02715, encoded by V3C99_009636.
- (8Z,11Z,14Z,17Z)-eicosatetraenoylcarnitine [cytosol] + L-carnitine [mitochondria] ⇌ (8Z,11Z,14Z,17Z)-eicosatetraenoylcarnitine [mitochondria] + L-carnitine [cytosol]. MAR02718, encoded by V3C99_009636.
- (5Z,8Z,11Z,14Z,17Z)-eicosapentaenoylcarnitine [cytosol] + L-carnitine [mitochondria] ⇌ (5Z,8Z,11Z,14Z,17Z)-eicosapentaenoylcarnitine [mitochondria] + L-carnitine [cytosol]. MAR02722, encoded by V3C99_009636.
- (7Z,10Z,13Z,16Z,19Z)-docosapentaenoylcarnitine [cytosol] + L-carnitine [mitochondria] ⇌ (7Z,10Z,13Z,16Z,19Z)-docosapentaenoylcarnitine [mitochondria] + L-carnitine [cytosol]. MAR02727, encoded by V3C99_009636.
- docosahexaenoylcarnitine [mitochondria] + L-carnitine [cytosol] ⇌ docosahexaenoylcarnitine [cytosol] + L-carnitine [mitochondria]. MAR02731, encoded by V3C99_009636.
- (11Z,14Z,17Z)-eicosatrienoylcarnitine [cytosol] + L-carnitine [mitochondria] ⇌ (11Z,14Z,17Z)-eicosatrienoylcarnitine [mitochondria] + L-carnitine [cytosol]. MAR02734, encoded by V3C99_009636.
- 13,16,19-docosatrienoylcarnitine [cytosol] + L-carnitine [mitochondria] ⇌ 13,16,19-docosatrienoylcarnitine [mitochondria] + L-carnitine [cytosol]. MAR02737, encoded by V3C99_009636.
- 10,13,16,19-docosatetraenoylcarnitine [cytosol] + L-carnitine [mitochondria] ⇌ 10,13,16,19-docosatetraenoylcarnitine [mitochondria] + L-carnitine [cytosol]. MAR02740, encoded by V3C99_009636.
- L-carnitine [cytosol] + linoleic-carnitine [mitochondria] ⇌ L-carnitine [mitochondria] + linoleic-carnitine [cytosol]. MAR02744, encoded by V3C99_009636.
- gamma-linolenoylcarnitine [mitochondria] + L-carnitine [cytosol] ⇌ gamma-linolenoylcarnitine [cytosol] + L-carnitine [mitochondria]. MAR02748, encoded by V3C99_009636.
- eicosatrienoylcarnitine [mitochondria] + L-carnitine [cytosol] ⇌ eicosatrienoylcarnitine [cytosol] + L-carnitine [mitochondria]. MAR02753, encoded by V3C99_009636.
- arachidonyl-carnitine [mitochondria] + L-carnitine [cytosol] ⇌ arachidonyl-carnitine [cytosol] + L-carnitine [mitochondria]. MAR02757, encoded by V3C99_009636.
- L-carnitine [cytosol] + ocosatetraenoylcarnitine [mitochondria] ⇌ L-carnitine [mitochondria] + ocosatetraenoylcarnitine [cytosol]. MAR02760, encoded by V3C99_009636.
- (4Z,7Z,10Z,13Z,16Z)-docosapentaenoylcarnitine [cytosol] + L-carnitine [mitochondria] ⇌ (4Z,7Z,10Z,13Z,16Z)-docosapentaenoylcarnitine [mitochondria] + L-carnitine [cytosol]. MAR02764, encoded by V3C99_009636.
- eicosadienoylcarnitine [mitochondria] + L-carnitine [cytosol] ⇌ eicosadienoylcarnitine [cytosol] + L-carnitine [mitochondria]. MAR02769, encoded by V3C99_009636.
- (13Z,16Z)-docosadienoylcarnitine [cytosol] + L-carnitine [mitochondria] ⇌ (13Z,16Z)-docosadienoylcarnitine [mitochondria] + L-carnitine [cytosol]. MAR02772, encoded by V3C99_009636.
- 10,13,16-docosatrienoylcarnitine [cytosol] + L-carnitine [mitochondria] ⇌ 10,13,16-docosatrienoylcarnitine [mitochondria] + L-carnitine [cytosol]. MAR02775, encoded by V3C99_009636.
- 4,8-dimethylnonanoylcarnitine [cytosol] + L-carnitine [mitochondria] ⇌ 4,8-dimethylnonanoylcarnitine [mitochondria] + L-carnitine [cytosol]. MAR03520, no gene assigned.
- 4(R),8-dimethyl-nonanoyl-CoA + L-carnitine ⇌ 4,8-dimethylnonanoylcarnitine + CoA in the mitochondria. MAR03519, no gene assigned.
- 2,6-dimethylheptanoyl-carnitine [cytosol] + L-carnitine [mitochondria] ⇌ 2,6-dimethylheptanoyl-carnitine [mitochondria] + L-carnitine [cytosol]. MAR08418, no gene assigned.
- 2(S),6-dimethyl-heptanoyl-CoA + L-carnitine ⇌ 2,6-dimethylheptanoyl-carnitine + CoA in the mitochondria. MAR08417, no gene assigned.